Pathway: ATP-dependent chromatin remodeling - Liolophura japonica (common chiton)
KEGG pathway ljp03082
Organism: Liolophura japonica (common chiton) (Eukaryotes > Animals > other Protostomes > Mollusks)
Derived from the reference map by orthology, which does not show that the pathway is active here.
Only part of this genome's gene assignments is listed here.
Class: Genetic Information Processing > Chromosome

Genes:
135480339: DNA polymerase epsilon subunit 3 [K02326; EC 2.7.7.7]
135470374: RuvB-like protein 1 [K04499; EC 5.6.2.4]
135480425: ubiquitin carboxyl-terminal hydrolase isozyme L5-like [K05610; EC 3.4.19.12]
135462221: actin, cytoplasmic type 5-like [K05692]
135471900: actin-like [K05692]
135471924: actin, cytoplasmic 1-like [K05692]
135475090: actin, non-muscle 6.2 [K05692]
135475091: actin, non-muscle 6.2-like [K05692]
135475978: actin, cytoplasmic [K05692]
135481100: actin, adductor muscle [K05692]
135471911: histone deacetylase 1/2 [K06067; EC 3.5.1.98]
135478305: transformation/transcription domain-associated protein [K08874]
135466871: transcription factor YY [K09201]
135462132: histone-binding protein RBBP4 [K10752]
135464788: histone H2A-like [K11251]
135464825: histone H2A-like [K11251]
135466956: core histone macro-H2A.1-like isoform X1 [K11251]
135467099: histone H2A-like [K11251]
135467785: histone H2A.V [K11251]
135469369: histone H2A-like [K11251]
135469908: histone H2A [K11251]
135470756: uncharacterized protein LOC135470756 [K11251]
135471265: histone H2A [K11251]
135471284: histone H2A [K11251]
135471393: histone H2A [K11251]
135471425: histone H2A [K11251]
135471441: histone H2A-like [K11251]
135471442: late histone H2A.2.2-like [K11251]
135471443: histone H2A-like [K11251]
135471444: histone H2A [K11251]
135471445: histone H2A [K11251]
135471446: histone H2A-like [K11251]
135471511: histone H2A [K11251]
135471569: late histone H2A.2.2-like [K11251]
135471763: histone H2A-like [K11251]
135471764: histone H2A-like [K11251]
135471957: late histone H2A.2.2-like [K11251]
135475054: histone H2A-like [K11251]
135475490: histone H2A-like [K11251]
135477438: histone H2A-like [K11251]
135466830: histone acetyltransferase HTATIP [K11304; EC 2.3.1.48]
135477853: enhancer of polycomb-like protein [K11322]
135471380: DNA methyltransferase 1-associated protein 1-like [K11324]
135467650: RuvB-like protein 2 [K11338; EC 5.6.2.3]
135472794: mortality factor 4-like protein 1 [K11339]
135475317: YEATS domain-containing protein 4 [K11341]
135471817: MRG-binding protein [K11343]
135482384: chromatin modification-related protein EAF6 [K11344]
135472730: methyl-CpG-binding domain protein 2 [K11590]
135474673: chromodomain-helicase-DNA-binding protein 4-like isoform X1 [K11642; EC 5.6.2.-]
135471472: SWI/SNF-related matrix-associated actin-dependent regulator of chromatin subfamily A member 2/4 [K11647; EC 5.6.2.-]
135476341: SWI/SNF-related matrix-associated actin-dependent regulator of chromatin subfamily B member 1 [K11648]
135475565: SWI/SNF-related matrix-associated actin-dependent regulator of chromatin subfamily C [K11649]
135478176: SWI/SNF-related matrix-associated actin-dependent regulator of chromatin subfamily D [K11650]
135473105: SWI/SNF-related matrix-associated actin-dependent regulator of chromatin subfamily E member 1 [K11651]
135466864: actin-like protein 6B [K11652]
135472143: SWI/SNF-related matrix-associated actin-dependent regulator of chromatin subfamily A member 5 [K11654; EC 5.6.2.-]
135469099: bromodomain adjacent to zinc finger domain protein 1A [K11655]
135464180: chromatin accessibility complex protein 1 [K11656]
135467715: bromodomain adjacent to zinc finger domain protein 1B [K11658]
135467670: metastasis-associated protein MTA [K11660]
135477224: helicase SRCAP/SWR1 [K11661; EC 5.6.2.-]
135478756: actin-related protein 6 [K11662]
135479453: zinc finger HIT domain-containing protein 1 [K11663]
135469237: chromatin-remodeling ATPase INO80 [K11665; EC 5.6.2.-]
135477964: INO80 complex subunit C [K11667]
135472408: nuclear factor related to kappa-B-binding protein [K11671]
135480936: actin-related protein 5 [K11672]
135471054: actin-related protein 8 [K11673]
135464330: microspherule protein 1 [K11674]
135469166: nucleosome-remodeling factor 38 kDa subunit [K11726; EC 3.6.1.1]
135470271: protein polybromo-1 [K11757]
135469346: zinc finger protein ubi-d4 [K13196]
135466661: BRG1-associated factor 45A [K22197]
135472276: transcriptional repressor p66 [K23194]
135476524: B-cell CLL/lymphoma 7 protein [K25605]
135473058: cyclin-dependent kinase 2-associated protein 1 [K26454]
